Pentose phosphate pathway in Erysipelothrix larvae LV19
Subsystem of EMBL GEMs Erysipelothrix larvae LV19, a genome-scale metabolic model of Erysipelothrix larvae LV19. It holds 10 reactions and 12 genes.
The model file names no subsystems; reactions are grouped by the subsystem or pathway that their identifiers have in BiGG, VMH, KEGG or MetaCyc, so a group may be only a fragment of its pathway.

- D-Glucose 6-phosphate + NADP+ ⇌ 6-phospho-D-glucono-1,5-lactone + H+ + NADPH in the cytosol. Glucose 6-phosphate dehydrogenase (EC 1.1.1.49), encoded by WP_067631470.1.
- D-Glucose 6-phosphate ⇌ Beta D glucose 6 phosphate in the cytosol. Glucose 6 phosphate isomerase (EC 5.3.1.9), encoded by WP_078055041.1.
- NADP+ + Beta D glucose 6 phosphate → 6-phospho-D-glucono-1,5-lactone + H+ + NADPH in the cytosol. Beta-D-Glucose-6-phosphate NADP+ 1-oxoreductase (EC 1.1.1.49), encoded by WP_067631470.1.
- 6-Phospho-D-gluconate + NADP+ → CO2 + NADPH + D-Ribulose 5-phosphate in the cytosol. Phosphogluconate dehydrogenase (EC 1.1.1.44), encoded by WP_067631472.1.
- D-Ribulose 5-phosphate ⇌ D-Xylulose 5-phosphate in the cytosol. Ribulose 5-phosphate 3-epimerase (EC 5.1.3.1), encoded by WP_067632220.1.
- Alpha-D-Ribose 5-phosphate + D-Xylulose 5-phosphate ⇌ Glyceraldehyde 3-phosphate + Sedoheptulose 7-phosphate in the cytosol. Transketolase (EC 2.2.1.1), encoded by WP_067634215.1 or (WP_067633273.1 and WP_067633275.1).
- D-Erythrose 4-phosphate + D-Xylulose 5-phosphate ⇌ D-Fructose 6-phosphate + Glyceraldehyde 3-phosphate in the cytosol. Transketolase (EC 2.2.1.1), encoded by WP_067634215.1 or (WP_067633273.1 and WP_067633275.1).
- ATP + Sedoheptulose 7-phosphate → ADP + H+ + Sedoheptulose 1,7-bisphosphate in the cytosol. Phosphofructokinase (s7p) (EC 2.7.1.11), encoded by WP_067631678.1 or WP_067632186.1.
- Sedoheptulose 1,7-bisphosphate ⇌ Dihydroxyacetone phosphate + D-Erythrose 4-phosphate in the cytosol. Sedoheptulose 1,7-bisphosphate D-glyceraldehyde-3-phosphate-lyase (EC 4.1.2.13), encoded by WP_067632098.1 or WP_067633281.1.
- Alpha-D-Ribose 5-phosphate ⇌ D-Ribulose 5-phosphate in the cytosol. Ribose-5-phosphate isomerase (EC 5.3.1.6), encoded by WP_067634394.1.

Genes: WP_067632098.1, WP_067633281.1, WP_067631470.1, WP_078055041.1, WP_067631472.1, WP_067631678.1, WP_067632186.1, WP_067632220.1, WP_067634394.1, WP_067634215.1, WP_067633273.1, WP_067633275.1